EMBL GEMs Bariatricus massiliensis AT12: Inorganic Ion Transport and Metabolism
Organism: Bariatricus massiliensis AT12
30 reactions and 12 genes.
The model file names no subsystems; reactions are grouped by the subsystem or pathway that their identifiers have in BiGG, VMH, KEGG or MetaCyc, so a group may be only a fragment of its pathway.

1. Calcium / sodium antiporter (1:1) (CAt6pp)
   Calcium [cytosol] + Sodium [periplasm] <-> Sodium [cytosol] + Calcium [periplasm]
   Genes: WP_066733507.1

2. Chloride transport out via proton antiport (2:1) (periplasm) (CLt3_2pp)
   H+ [cytosol] + 2 Chloride [periplasm] -> 2 Chloride [cytosol] + H+ [periplasm]
   Genes: WP_066736687.1

3. Cobalt (Co+2) transport out via proton antiport (periplasm) (COBALT2t3pp)
   Co2+ [cytosol] + H+ [periplasm] -> H+ [cytosol] + Co2+ [periplasm]
   Genes: WP_066738184.1

4. FMNH2-dependent monooxygenase (methanesulfonate) (FDMO2), EC 1.14.14.5
   Reduced FMN + Methanesulfonate + O2 -> Formaldehyde + FMN + H+ + H2O + Sulfite  (cytosol)

5. Fe-enterobactin transport via ABC system (periplasm) (FEENTERabcpp), EC 3.6.3.34
   ATP [cytosol] + H2O [cytosol] + Fe-enterobactin [periplasm] -> ADP [cytosol] + Fe-enterobactin [cytosol] + H+ [cytosol] + Phosphate [cytosol]

6. Fe-enterobactin reduction (Fe(III)-unloading) (FEENTERR3)
   2 Fe-enterobactin + Reduced riboflavin -> 2 Enterochelin + 2 Fe2+ + 2 H+ + Riboflavin  (cytosol)

7. Glycosyl transferase (ENTERGLCT1)
   Enterochelin + UDPglucose -> H+ + UDP + Enterobactin monoglycosylated  (cytosol)

8. Glycosyl transferase (ENTERGLCT2)
   UDPglucose + Enterobactin monoglycosylated -> H+ + UDP + Salmochelin-S4  (cytosol)

9. Iron (Fe+2) transport out via proton antiport (periplasm) (FE2t3pp)
   Fe2+ [cytosol] + H+ [periplasm] -> H+ [cytosol] + Fe2+ [periplasm]
   Genes: WP_066738184.1

10. Iron (II) transport via ABC system (periplasm) (FE2abcpp)
   ATP [cytosol] + H2O [cytosol] + Fe2+ [periplasm] -> ADP [cytosol] + Fe2+ [cytosol] + H+ [cytosol] + Phosphate [cytosol]
   Genes: WP_066732339.1 or WP_066737935.1

11. Ferroxidase (FEROpp), EC 1.16.3.1
   4 Fe2+ + 4 H+ + O2 -> 4 Fe3+ + 2 H2O  (periplasm)
   Genes: WP_066737905.1

12. Potassium transport in via proton symport (periplasm) (Kt2pp)
   H+ [periplasm] + Potassium [periplasm] -> H+ [cytosol] + Potassium [cytosol]
   Genes: WP_066736057.1

13. Magnesium (Mg+2) ABC transporter (ubtake, periplasm) (MG2uabcpp), EC 3.6.3.2
   ATP [cytosol] + H2O [cytosol] + Magnesium [periplasm] -> ADP [cytosol] + H+ [cytosol] + Magnesium [cytosol] + Phosphate [cytosol]
   Genes: WP_066734948.1 or WP_066735783.1

14. Sodium transport out via proton antiport (cytoplasm to periplasm) (NAt3pp)
   Sodium [cytosol] + H+ [periplasm] -> H+ [cytosol] + Sodium [periplasm]
   Genes: WP_066732071.1

15. Ammonia reversible transport (periplasm) (NH4tpp)
   Ammonium [periplasm] <-> Ammonium [cytosol]
   Genes: none (spontaneous)

16. O2 transport via diffusion (periplasm) (O2tpp)
   O2 [periplasm] <-> O2 [cytosol]
   Genes: none (spontaneous)

17. Salmochelin S4 Fe III transport via ABC system periplasm (SALCHS4FEabcpp)
   ATP [cytosol] + H2O [cytosol] + Salmochelin-S4-Fe-III [periplasm] -> ADP [cytosol] + H+ [cytosol] + Phosphate [cytosol] + Salmochelin-S4-Fe-III [cytosol]

18. Salmochelin S4 Fe III reduction Fe III unloading (SALCHS4FER3)
   Reduced riboflavin + 2 Salmochelin-S4-Fe-III -> 2 Fe2+ + 2 H+ + Riboflavin + 2 Salmochelin-S4  (cytosol)

19. Salmochelin S4 transport secretion periplasm (SALCHS4tex)
   H+ [periplasm] + Salmochelin-S4 [periplasm] -> H+ [cytosol] + Salmochelin-S4 [extracellular space]

20. Cadmium (Cd+2) ABC transporter (periplasm) (CD2abcpp), EC 3.6.3.46
   ATP [cytosol] + Cadmium [cytosol] + H2O [cytosol] -> ADP [cytosol] + H+ [cytosol] + Phosphate [cytosol] + Cadmium [periplasm]
   Genes: WP_066730683.1

21. Cadmium (+2) transport in via permease (no H+) (CD2tpp)
   Cadmium [periplasm] -> Cadmium [cytosol]

22. Cadmium (Cd+2) transport out via proton antiport (periplasm) (CD2t3pp)
   Cadmium [cytosol] + H+ [periplasm] -> H+ [cytosol] + Cadmium [periplasm]
   Genes: WP_066738184.1

23. Copper (Cu+2) ABC transporter (periplasm) (CU2abcpp), EC 3.6.3.4
   ATP [cytosol] + Cu2+ [cytosol] + H2O [cytosol] -> ADP [cytosol] + H+ [cytosol] + Phosphate [cytosol] + Cu2+ [periplasm]
   Genes: WP_066730683.1

24. Copper transport in via permease (no H+) (CU2tpp)
   Cu2+ [periplasm] -> Cu2+ [cytosol]

25. Manganese (Mn+2) transport out via proton antiport (periplasm) (MN2t3pp)
   Mn2+ [cytosol] + H+ [periplasm] -> H+ [cytosol] + Mn2+ [periplasm]
   Genes: WP_066738184.1

26. Manganese transport in via permease (no H+) (MN2tpp)
   Mn2+ [periplasm] -> Mn2+ [cytosol]

27. Zinc (Zn+2) ABC transporter, efflux (periplasm) (ZN2abcpp), EC 3.6.3.5
   ATP [cytosol] + H2O [cytosol] + Zinc [cytosol] -> ADP [cytosol] + H+ [cytosol] + Phosphate [cytosol] + Zinc [periplasm]
   Genes: WP_066730682.1 or WP_066730683.1

28. Zinc transport in via permease (no H+) (ZN2tpp)
   Zinc [periplasm] -> Zinc [cytosol]

29. Zinc (Zn+2) transport out via proton antiport (periplasm) (ZN2t3pp)
   Zinc [cytosol] + H+ [periplasm] -> H+ [cytosol] + Zinc [periplasm]
   Genes: WP_066738184.1

30. Zinc (Zn+2) transport via ABC system (periplasm) (ZNabcpp), EC 3.6.3.5
   ATP [cytosol] + H2O [cytosol] + Zinc [periplasm] -> ADP [cytosol] + H+ [cytosol] + Phosphate [cytosol] + Zinc [cytosol]

Genes: WP_066733507.1, WP_066730683.1, WP_066738184.1, WP_066736687.1, WP_066732339.1, WP_066737935.1, WP_066737905.1, WP_066736057.1, WP_066734948.1, WP_066735783.1, WP_066732071.1, WP_066730682.1